Pyridoxal 5'-phosphate salvage in Hymenobacter gelipurpurascens

Class: Cofactor metabolism. Proteins placed by automatic annotation (unreviewed entries).

Sub-pathway: pyridoxal 5'-phosphate from pyridoxine 5'-phosphate
Step 1 of 1: pyridoxal 5'-phosphate synthase (EC 1.4.3.5). Genes: pdxH (SAMN06265337_0782, A0A212TAG5)
  pyridoxine 5'-phosphate + O2 = pyridoxal 5'-phosphate + H2O2 [RHEA:15149]
  pyridoxamine 5'-phosphate + O2 + H2O = pyridoxal 5'-phosphate + H2O2 + NH4(+) [RHEA:15817]
